A KEGG organism pathway
Organism: Devosia rhodophyticola (Prokaryotes > Bacteria > Alphaproteobacteria > Devosia)
Genes are placed on KEGG's reference pathway by orthology. The organism may not use every step.

## Reaction sequence 1
1) 5-Phospho-alpha-D-ribose 1-diphosphate <=> 1-(5-Phospho-D-ribosyl)-ATP. 1-(5-Phospho-D-ribosyl)-ATP + Diphosphate <=> ATP + 5-Phospho-alpha-D-ribose 1-diphosphate (R01071, EC 2.4.2.17). Catalysed by ATP phosphoribosyltransferase: hisG (PSQ90_03950); ATP phosphoribosyltransferase regulatory subunit: PSQ90_03955.
2) 1-(5-Phospho-D-ribosyl)-ATP => Phosphoribosyl-AMP. 1-(5-Phospho-D-ribosyl)-ATP + H2O <=> Phosphoribosyl-AMP + Diphosphate (R04035, EC 3.6.1.31). Catalysed by phosphoribosyl-ATP pyrophosphohydrolase: PSQ90_08075.
3) Phosphoribosyl-AMP => 5-(5-Phospho-D-ribosylaminoformimino)-1-(5-phosphoribosyl)-imidazole-4-carboxamide. Phosphoribosyl-AMP + H2O <=> 5-(5-Phospho-D-ribosylaminoformimino)-1-(5-phosphoribosyl)-imidazole-4-carboxamide (R04037, EC 3.5.4.19). Catalysed by phosphoribosyl-AMP cyclohydrolase: hisI (PSQ90_14640).
4) 5-(5-Phospho-D-ribosylaminoformimino)-1-(5-phosphoribosyl)-imidazole-4-carboxamide <=> N-(5'-Phospho-D-1'-ribulosylformimino)-5-amino-1-(5''-phospho-D-ribosyl)-4-imidazolecarboxamide (R04640, EC 5.3.1.16). Catalysed by phosphoribosylformimino-5-aminoimidazole carboxamide ribotide isomerase: hisA (PSQ90_08090).
5) N-(5'-Phospho-D-1'-ribulosylformimino)-5-amino-1-(5''-phospho-D-ribosyl)-4-imidazolecarboxamide => D-erythro-1-(Imidazol-4-yl)glycerol 3-phosphate. N-(5'-Phospho-D-1'-ribulosylformimino)-5-amino-1-(5''-phospho-D-ribosyl)-4-imidazolecarboxamide + L-Glutamine <=> D-erythro-1-(Imidazol-4-yl)glycerol 3-phosphate + 1-(5'-Phosphoribosyl)-5-amino-4-imidazolecarboxamide + L-Glutamate (R04558, EC 4.3.2.10). Catalysed by imidazole glycerol-phosphate synthase subunit HisF: hisF (PSQ90_08080); imidazole glycerol-phosphate synthase subunit HisH: hisH (PSQ90_08095).
6) D-erythro-1-(Imidazol-4-yl)glycerol 3-phosphate => 3-(Imidazol-4-yl)-2-oxopropyl phosphate. D-erythro-1-(Imidazol-4-yl)glycerol 3-phosphate <=> 3-(Imidazol-4-yl)-2-oxopropyl phosphate + H2O (R03457, EC 4.2.1.19). Catalysed by imidazoleglycerol-phosphate dehydratase: hisB (PSQ90_08105).
7) 3-(Imidazol-4-yl)-2-oxopropyl phosphate <=> L-Histidinol phosphate. L-Histidinol phosphate + 2-Oxoglutarate <=> 3-(Imidazol-4-yl)-2-oxopropyl phosphate + L-Glutamate (R03243, EC 2.6.1.9). Catalysed by histidinol-phosphate aminotransferase: PSQ90_09750.
8) L-Histidinol phosphate => L-Histidinol. L-Histidinol phosphate + H2O <=> L-Histidinol + Orthophosphate (R03013, EC 3.1.3.15). Catalysed by histidinol-phosphatase: hisN (PSQ90_11110).
9) L-Histidinol => L-Histidinal. L-Histidinol + NAD+ <=> L-Histidinal + NADH + H+ (R03012, EC 1.1.1.23). Catalysed by histidinol dehydrogenase: hisD (PSQ90_04325).
10) L-Histidinal => L-Histidine. L-Histidinal + H2O + NAD+ <=> L-Histidine + NADH + H+ (R01163, EC 1.1.1.23). Catalysed by histidinol dehydrogenase: hisD.

## Further reactions
- Imidazole-4-acetaldehyde => Imidazole-4-acetate. Imidazole-4-acetaldehyde + NAD+ + H2O <=> Imidazole-4-acetate + NADH + H+ (R04065, EC 1.2.1.3). Catalysed by aldehyde dehydrogenase (NAD+): PSQ90_04850.

The pathway described above: Histidine metabolism - Devosia rhodophyticola
KEGG pathway drp00340
Class: Metabolism > Amino acid metabolism

## Modules complete in this genome
- Histidine biosynthesis, PRPP => histidine (M00026)
